UMP biosynthesis via de novo pathway in Frieseomelitta varia

Class: Pyrimidine metabolism. Proteins placed by automatic annotation (unreviewed entries).

Sub-pathway: (S)-dihydroorotate from bicarbonate
Step 2 of 3: aspartate carbamoyltransferase (EC 2.1.3.2); carbamoyl-phosphate synthase (glutamine-hydrolyzing) (EC 6.3.5.5); dihydroorotase (EC 3.5.2.3); carbamoyl-phosphate synthase (ammonia) (EC 6.3.4.16); glutaminase (EC 3.5.1.2). Genes: E2986_12652 (A0A833SHH6)
  carbamoyl phosphate + L-aspartate = N-carbamoyl-L-aspartate + phosphate + H(+) [RHEA:20013]
  hydrogencarbonate + L-glutamine + 2 ATP + H2O = carbamoyl phosphate + L-glutamate + 2 ADP + phosphate + 2 H(+) [RHEA:18633]
  (S)-dihydroorotate + H2O = N-carbamoyl-L-aspartate + H(+) [RHEA:24296]
  hydrogencarbonate + NH4(+) + 2 ATP = carbamoyl phosphate + 2 ADP + phosphate + 2 H(+) [RHEA:18029]
  L-glutamine + H2O = L-glutamate + NH4(+) [RHEA:15889]

Sub-pathway: orotate from (S)-dihydroorotate (quinone route)
Step 1 of 1: dihydroorotate dehydrogenase (quinone) (EC 1.3.5.2). Genes: E2986_13855 (A0A833RQX5)
  (S)-dihydroorotate + a quinone = orotate + a quinol [RHEA:30187]

Not placed at a step:
Member: dihydropyrimidine dehydrogenase (NADP(+)) (EC 1.3.1.2). Genes: E2986_05297 (A0A833SIZ7)
  5,6-dihydrouracil + NADP(+) = uracil + NADPH + H(+) [RHEA:18093]
Other members. Genes: E2986_05626 (A0A833RJF6)
